Organism: Physcomitrium patens
Source: MapMan bin assignment (MapMan store resource 542)

Subgroup 1 (4):
pp3c11_20440v3.1, pp3c11_20447v3.1, pp3c21_16960v3.1, pp3c7_6740v3.1

Subgroup 2 (6):
pp3c18_8530v3.1, pp3c1_14550v3.1, pp3c23_17570v3.1, pp3c23_22550v3.1, pp3c3_34940v3.1, pp3c8_1920v3.1

Subgroup 3 (7):
pp3c11_3620v3.1, pp3c1_37220v3.1, pp3c2_30500v3.1, pp3c3_4490v3.1, pp3c3_4660v3.1, pp3c3_4690v3.1, pp3s67_90v3.1

Subgroup 4 (1):
pp3c11_20720v3.1

MapMan bin: Lipid metabolism > glycerolipid metabolism > glycerolipid degradation > triacylglycerol lipase activities > diacyl-/triacylglycerol lipase activities
Identifier: 5.2.10.1.2
Parent bin: Lipid metabolism > glycerolipid metabolism > glycerolipid degradation > triacylglycerol lipase activities
Child terms with annotated genes: Lipid metabolism > glycerolipid metabolism > glycerolipid degradation > triacylglycerol lipase activities > diacyl-/triacylglycerol lipase activities > lipase (Patatin/SDP) (4); Lipid metabolism > glycerolipid metabolism > glycerolipid degradation > triacylglycerol lipase activities > diacyl-/triacylglycerol lipase activities > lipase (LIP) (6); Lipid metabolism > glycerolipid metabolism > glycerolipid degradation > triacylglycerol lipase activities > diacyl-/triacylglycerol lipase activities > lipase (OBL) (7); Lipid metabolism > glycerolipid metabolism > glycerolipid degradation > triacylglycerol lipase activities > diacyl-/triacylglycerol lipase activities > lipase (ATGL) (1)
